One subsystem of AGORA2 Prevotella salivae DSM 15606, a genome-scale metabolic model of Prevotella salivae DSM 15606, version 2.01: 87 reactions and 14 genes.
Reactions are grouped by the subsystem they have in other AGORA2 strains.

1. 1-tetradecanoyl-sn-glycerol 3-phosphate O-acyltransferase (n-C12:0), EC 2.3.1.51
   1-acyl-sn-glycerol 3-phosphate(2-) + Dodecanoyl-ACP (n-C12:0ACP) → acyl carrier protein + 1,2-didodecanoyl-sn-glycerol 3-phosphate  (cytoplasm)
   Genes: 888832.3.peg.1368
   MetaNetX MNXR68311

2. 2-methylbutanoyl-CoA[acyl-carrier-protein] transferase, EC 2.3.1.180
   2-methylbutanoyl-CoA(4-) + acyl carrier protein ⇌ 2-methylbutanoyl-ACP,2-methylbutyryl-ACP + Coenzyme A  (cytoplasm)
   Genes: 888832.3.peg.2396
   MetaNetX MNXR53357

3. 14-methyl-hexa-decanoyl-ACP[acyl-carrier-protein] transferase, EC 2.3.1.180
   14-methyl-hexa-decanoyl-ACP + Coenzyme A ⇌ acyl carrier protein + fa12coa,Anteiso-C17:0 CoA Anteisoheptadecanoyl-CoA  (cytoplasm)
   Genes: 888832.3.peg.2396
   MetaNetX MNXR53361

4. 12-methyl-tetra-decanoyl-ACP[acyl-carrier-protein] transferase, EC 2.3.1.180
   12-methyl-tetra-decanoyl-ACP + Coenzyme A ⇌ acyl carrier protein + fa4coa,Anteiso-C15:0 CoA Anteisopentadecanoyl-CoA  (cytoplasm)
   Genes: 888832.3.peg.2396
   MetaNetX MNXR53360

5. 2-methylpropionyl-CoA[acyl-carrier-protein] transferase, EC 2.3.1.180
   acyl carrier protein + isobutyryl-CoA(4-) ⇌ 2-methylpropionyl-ACP,isobutyryl-ACP + Coenzyme A  (cytoplasm)
   Genes: 888832.3.peg.2396
   MetaNetX MNXR53359

6. 14-methyl-pentadecanoyl-ACP[acyl-carrier-protein] transferase, EC 2.3.1.180
   14-methyl-pentadecanoyl-ACP + Coenzyme A ⇌ acyl carrier protein + fa6coa,Iso-C16:0 CoA Isohexadecanoyl-CoA  (cytoplasm)
   Genes: 888832.3.peg.2396
   MetaNetX MNXR53365

7. 15-methyl-hexa-decanoyl-ACP[acyl-carrier-protein] transferase, EC 2.3.1.180
   15-methyl-hexa-decanoyl-ACP + Coenzyme A ⇌ acyl carrier protein + fa11coa, Iso-C17:0 CoA Isoheptadecanoyl-CoA  (cytoplasm)
   Genes: 888832.3.peg.2396
   MetaNetX MNXR53363

8. 13-methyl-tetra-decanoyl-ACP[acyl-carrier-protein] transferase, EC 2.3.1.180
   13-methyl-tetra-decanoyl-ACP + Coenzyme A ⇌ acyl carrier protein + fa3coa,Iso-C15:0 CoA Isopentadecanoyl-CoA  (cytoplasm)
   Genes: 888832.3.peg.2396
   MetaNetX MNXR53362

9. 12-methyl-tridecanoyl-ACP[acyl-carrier-protein] transferase, EC 2.3.1.180
   12-methyl-tridecanoyl-ACP + Coenzyme A ⇌ acyl carrier protein + fa1coa,Iso-C14:0 CoA Isotetradecanoyl-CoA  (cytoplasm)
   Genes: 888832.3.peg.2396
   MetaNetX MNXR53364

10. 3-methylbutanoyl-CoA[acyl-carrier-protein] transferase, EC 2.3.1.180
   acyl carrier protein + Isovaleryl-CoA ⇌ 3-methylbutanoyl-ACP,isovaleryl-ACP + Coenzyme A  (cytoplasm)
   Genes: 888832.3.peg.2396
   MetaNetX MNXR53358

11. hexadecanoyl-ACP[acyl-carrier-protein] transferase, EC 2.3.1.180
   Coenzyme A + Palmitoyl-ACP (n-C16:0ACP) ⇌ acyl carrier protein + Palmitoyl-CoA (n-C16:0CoA)  (cytoplasm)
   Genes: 888832.3.peg.2396
   MetaNetX MNXR78083

12. stearyl-ACP[acyl-carrier-protein] transferase, EC 2.3.1.180
   Coenzyme A + Octadecanoyl-ACP (n-C18:0ACP) ⇌ acyl carrier protein + Stearoyl-CoA (n-C18:0CoA)  (cytoplasm)
   Genes: 888832.3.peg.2396
   MetaNetX MNXR53368

13. tetradecanoyl-ACP[acyl-carrier-protein] transferase, EC 2.3.1.180
   Coenzyme A + Myristoyl-ACP (n-C14:0ACP) ⇌ acyl carrier protein + Tetradecanoyl-CoA (n-C14:0CoA)  (cytoplasm)
   Genes: 888832.3.peg.2396
   MetaNetX MNXR53366

14. myristoyl-1-acylglycerol-3-phosphate O-acyltransferase, EC 2.3.1.51
   1-tetradecanoyl-sn-glycerol 3-phosphate + Tetradecanoyl-CoA (n-C14:0CoA) → Coenzyme A + 1,2-ditetradecanoyl-sn-glycerol 3-phosphate  (cytoplasm)
   Genes: 888832.3.peg.1368
   MetaNetX MNXR94333

15. CDP-diacylglycerol synthetase (n-C14:0), EC 2.7.7.41
   CTP + proton + 1,2-ditetradecanoyl-sn-glycerol 3-phosphate → CDP-1,2-ditetradecanoylglycerol + Diphosphate  (cytoplasm)
   Genes: 888832.3.peg.1669
   MetaNetX MNXR82152

16. Phosphatidylserine syntase (n-C14:0), EC 2.7.8.8
   CDP-1,2-ditetradecanoylglycerol + L-serine → CMP + proton + phosphatidylserine (ditetradecanoyl, n-C14:0)  (cytoplasm)
   Genes: 888832.3.peg.178
   MetaNetX MNXR69813

17. Phosphatidylserine decarboxylase (n-C14:0), EC 4.1.1.65
   proton + phosphatidylserine (ditetradecanoyl, n-C14:0) → Carbon dioxide + phosphatidylethanolamine (ditetradecanoyl, n-C14:0)  (cytoplasm)
   Genes: 888832.3.peg.177
   MetaNetX MNXR69802

18. stearoyl-1-acylglycerol-3-phosphate O-acyltransferase, EC 2.3.1.51
   1-octadecanoyl-sn-glycerol 3-phosphate + Stearoyl-CoA (n-C18:0CoA) → Coenzyme A + 1,2-dioctadecanoyl-sn-glycerol 3-phosphate  (cytoplasm)
   Genes: 888832.3.peg.1368
   MetaNetX MNXR94334

19. CDP-diacylglycerol synthetase (n-C18:0), EC 2.7.7.41
   CTP + proton + 1,2-dioctadecanoyl-sn-glycerol 3-phosphate → CDP-1,2-dioctadecanoylglycerol + Diphosphate  (cytoplasm)
   Genes: 888832.3.peg.1669
   MetaNetX MNXR82154

20. Phosphatidylserine syntase (n-C18:0), EC 2.7.8.8
   CDP-1,2-dioctadecanoylglycerol + L-serine → CMP + proton + phosphatidylserine (dioctadecanoyl, n-C18:0)  (cytoplasm)
   Genes: 888832.3.peg.178
   MetaNetX MNXR69817

21. Phosphatidylserine decarboxylase (n-C18:0), EC 4.1.1.65
   proton + phosphatidylserine (dioctadecanoyl, n-C18:0) → Carbon dioxide + phosphatidylethanolamine (dioctadecanoyl, n-C18:0)  (cytoplasm)
   Genes: 888832.3.peg.177
   MetaNetX MNXR69806

22. palmitoyl-1-acylglycerol-3-phosphate O-acyltransferase, EC 2.3.1.51
   1-hexadecanoyl-sn-glycerol 3-phosphate + Palmitoyl-CoA (n-C16:0CoA) → Coenzyme A + 1,2-dihexadecanoyl-sn-glycerol 3-phosphate  (cytoplasm)
   Genes: 888832.3.peg.1368
   MetaNetX MNXR94332

23. CDP-diacylglycerol synthetase (n-C16:0), EC 2.7.7.41
   CTP + proton + 1,2-dihexadecanoyl-sn-glycerol 3-phosphate → CDP-1,2-dihexadecanoylglycerol + Diphosphate  (cytoplasm)
   Genes: 888832.3.peg.1669
   MetaNetX MNXR82153

24. Phosphatidylserine syntase (n-C16:0), EC 2.7.8.8
   CDP-1,2-dihexadecanoylglycerol + L-serine → CMP + proton + phosphatidylserine (dihexadecanoyl, n-C16:0)  (cytoplasm)
   Genes: 888832.3.peg.178
   MetaNetX MNXR69815

25. Phosphatidylserine decarboxylase (n-C16:0), EC 4.1.1.65
   proton + phosphatidylserine (dihexadecanoyl, n-C16:0) → Carbon dioxide + phosphatidylethanolamine (dihexadecanoyl, n-C16:0)  (cytoplasm)
   Genes: 888832.3.peg.177
   MetaNetX MNXR69804

26. isotetradecanoyl-1-acylglycerol-3-phosphate O-acyltransferase, EC 2.3.1.51
   1-isotetradecanoyl-sn-glycerol 3-phosphate (12-methyl-tridecanoyl, iso-C14) + fa1coa,Iso-C14:0 CoA Isotetradecanoyl-CoA → Coenzyme A + proton + 1,2-diisotetradecanoyl-sn-glycerol 3-phosphate (12-methyl-tridecanoyl, iso-C14)  (cytoplasm)
   Genes: 888832.3.peg.1368
   MetaNetX MNXR28673

27. isotetradecanoyl-phosphatidate cytidylyltransferase, EC 2.7.7.41
   CTP + proton + 1,2-diisotetradecanoyl-sn-glycerol 3-phosphate (12-methyl-tridecanoyl, iso-C14) → CDP-1,2-diisotetradecanoylglycerol (12-methyl-tridecanoyl, iso-C14) + Diphosphate  (cytoplasm)
   Genes: 888832.3.peg.1669
   MetaNetX MNXR80503

28. isotetradecanoyl-CDPdiacylglycerol-serine O-phosphatidyltransferase, EC 2.7.8.8
   CDP-1,2-diisotetradecanoylglycerol (12-methyl-tridecanoyl, iso-C14) + L-serine → CMP + proton + Phosphatidylserine (12-methyl-tridecanoyl, iso-C14)  (cytoplasm)
   Genes: 888832.3.peg.178
   MetaNetX MNXR28685

29. isotetradecanoyl-phosphatidylserine decarboxylase, EC 4.1.1.65
   proton + Phosphatidylserine (12-methyl-tridecanoyl, iso-C14) → Carbon dioxide + Phosphatidylethanolamine (12-methyl-tridecanoyl, iso-C14)  (cytoplasm)
   Genes: 888832.3.peg.177
   MetaNetX MNXR28691

30. isopentadecanoyl-1-acylglycerol-3-phosphate O-acyltransferase, EC 2.3.1.51
   1-isopentadecanoyl-sn-glycerol 3-phosphate (13-methyl-tetradecanoyl, iso-C15) + fa3coa,Iso-C15:0 CoA Isopentadecanoyl-CoA → Coenzyme A + proton + 1,2-diisopentadecanoyl-sn-glycerol 3-phosphate (13-methyl-tetradecanoyl, iso-C15)  (cytoplasm)
   Genes: 888832.3.peg.1368
   MetaNetX MNXR28674

31. isopentadecanoyl-phosphatidate cytidylyltransferase, EC 2.7.7.41
   CTP + proton + 1,2-diisopentadecanoyl-sn-glycerol 3-phosphate (13-methyl-tetradecanoyl, iso-C15) → CDP-1,2-diisopentadecanoylglycerol (13-methyl-tetradecanoyl, iso-C15) + Diphosphate  (cytoplasm)
   Genes: 888832.3.peg.1669
   MetaNetX MNXR80504

32. isopentadecanoyl-CDPdiacylglycerol-serine O-phosphatidyltransferase, EC 2.7.8.8
   CDP-1,2-diisopentadecanoylglycerol (13-methyl-tetradecanoyl, iso-C15) + L-serine → CMP + proton + Phosphatidylserine (13-methyl-tetradecanoyl, iso-C15)  (cytoplasm)
   Genes: 888832.3.peg.178
   MetaNetX MNXR28686

33. isopentadecanoyl-phosphatidylserine decarboxylase, EC 4.1.1.65
   proton + Phosphatidylserine (13-methyl-tetradecanoyl, iso-C15) → Carbon dioxide + Phosphatidylethanolamine (13-methyl-tetradecanoyl, iso-C15)  (cytoplasm)
   Genes: 888832.3.peg.177
   MetaNetX MNXR28692

34. isoheptadecanoyl-1-acylglycerol-3-phosphate O-acyltransferase, EC 2.3.1.51
   1-isoheptadecanoyl-sn-glycerol 3-phosphate (15-methyl-hexadecanoyl, iso-C17) + fa11coa, Iso-C17:0 CoA Isoheptadecanoyl-CoA → Coenzyme A + 1,2-diisoheptadecanoyl-sn-glycerol 3-phosphate (15-methyl-hexadecanoyl, iso-C17)  (cytoplasm)
   Genes: 888832.3.peg.1368
   MetaNetX MNXR28672

35. isoheptadecanoyl-phosphatidate cytidylyltransferase, EC 2.7.7.41
   CTP + proton + 1,2-diisoheptadecanoyl-sn-glycerol 3-phosphate (15-methyl-hexadecanoyl, iso-C17) → CDP-1,2-diisoheptadecanoylglycerol (15-methyl-hexadecanoyl, iso-C17) + Diphosphate  (cytoplasm)
   Genes: 888832.3.peg.1669
   MetaNetX MNXR80501

36. isoheptadecanoyl-CDPdiacylglycerol-serine O-phosphatidyltransferase, EC 2.7.8.8
   CDP-1,2-diisoheptadecanoylglycerol (15-methyl-hexadecanoyl, iso-C17) + L-serine → CMP + proton + Phosphatidylserine (15-methyl-hexadecanoyl, iso-C17)  (cytoplasm)
   Genes: 888832.3.peg.178
   MetaNetX MNXR28683

37. isoheptadecanoyl-phosphatidylserine decarboxylase, EC 4.1.1.65
   proton + Phosphatidylserine (15-methyl-hexadecanoyl, iso-C17) → Carbon dioxide + Phosphatidylethanolamine (15-methyl-hexadecanoyl, iso-C17)  (cytoplasm)
   Genes: 888832.3.peg.177
   MetaNetX MNXR28689

38. isohexadecanoyl-1-acylglycerol-3-phosphate O-acyltransferase, EC 2.3.1.51
   1-isohexadecanoyl-sn-glycerol 3-phosphate (14-methyl-pentadecanoyl, iso-C16) + fa6coa,Iso-C16:0 CoA Isohexadecanoyl-CoA → Coenzyme A + proton + 1,2-diisohexadecanoyl-sn-glycerol 3-phosphate (14-methyl-pentadecanoyl, iso-C16)  (cytoplasm)
   Genes: 888832.3.peg.1368
   MetaNetX MNXR28676

39. isohexadecanoyl-phosphatidate cytidylyltransferase, EC 2.7.7.41
   CTP + proton + 1,2-diisohexadecanoyl-sn-glycerol 3-phosphate (14-methyl-pentadecanoyl, iso-C16) → CDP-1,2-diisohexadecanoylglycerol (14-methyl-pentadecanoyl, iso-C16) + Diphosphate  (cytoplasm)
   Genes: 888832.3.peg.1669
   MetaNetX MNXR80506

40. isohexadecanoyl-CDPdiacylglycerol-serine O-phosphatidyltransferase, EC 2.7.8.8
   CDP-1,2-diisohexadecanoylglycerol (14-methyl-pentadecanoyl, iso-C16) + L-serine → CMP + proton + Phosphatidylserine (14-methyl-pentadecanoyl, iso-C16)  (cytoplasm)
   Genes: 888832.3.peg.178
   MetaNetX MNXR28688

41. isohexadecanoyl-phosphatidylserine decarboxylase, EC 4.1.1.65
   proton + Phosphatidylserine (14-methyl-pentadecanoyl, iso-C16) → Carbon dioxide + Phosphatidylethanolamine (14-methyl-pentadecanoyl, iso-C16)  (cytoplasm)
   Genes: 888832.3.peg.177
   MetaNetX MNXR28694

42. anteisopentadecanoyl-1-acylglycerol-3-phosphate O-acyltransferase, EC 2.3.1.51
   1-anteisopentadecanoyl-sn-glycerol 3-phosphate (12-methyl-tetradecanoyl, anteiso-C15) + fa4coa,Anteiso-C15:0 CoA Anteisopentadecanoyl-CoA → Coenzyme A + proton + 1,2-dianteisopentadecanoyl-sn-glycerol 3-phosphate (12-methyl-tetradecanoyl, anteiso-C15)  (cytoplasm)
   Genes: 888832.3.peg.1368
   MetaNetX MNXR28675

43. anteisopentadecanoyl-phosphatidate cytidylyltransferase, EC 2.7.7.41
   CTP + proton + 1,2-dianteisopentadecanoyl-sn-glycerol 3-phosphate (12-methyl-tetradecanoyl, anteiso-C15) → CDP-1,2-dianteisopentadecanoylglycerol (12-methyl-tetradecanoyl, anteiso-C15) + Diphosphate  (cytoplasm)
   Genes: 888832.3.peg.1669
   MetaNetX MNXR80505

44. anteisopentadecanoyl-CDPdiacylglycerol-serine O-phosphatidyltransferase, EC 2.7.8.8
   CDP-1,2-dianteisopentadecanoylglycerol (12-methyl-tetradecanoyl, anteiso-C15) + L-serine → CMP + proton + Phosphatidylserine (12-methyl-tetradecanoyl, anteiso-C15)  (cytoplasm)
   Genes: 888832.3.peg.178
   MetaNetX MNXR28687

45. anteisopentadecanoyl-phosphatidylserine decarboxylase, EC 4.1.1.65
   proton + Phosphatidylserine (12-methyl-tetradecanoyl, anteiso-C15) → Carbon dioxide + Phosphatidylethanolamine (12-methyl-tetradecanoyl, anteiso-C15)  (cytoplasm)
   Genes: 888832.3.peg.177
   MetaNetX MNXR28693

46. anteisoheptadecanoyl-1-acylglycerol-3-phosphate O-acyltransferase, EC 2.3.1.51
   1-anteisoheptadecanoyl-sn-glycerol 3-phosphate (14-methyl-hexadecanoyl, anteiso-C17) + fa12coa,Anteiso-C17:0 CoA Anteisoheptadecanoyl-CoA → Coenzyme A + 1,2-dianteisoheptadecanoyl-sn-glycerol 3-phosphate (14-methyl-hexadecanoyl, anteiso-C17)  (cytoplasm)
   Genes: 888832.3.peg.1368
   MetaNetX MNXR28671

47. anteisoheptadecanoyl-phosphatidate cytidylyltransferase, EC 2.7.7.41
   CTP + proton + 1,2-dianteisoheptadecanoyl-sn-glycerol 3-phosphate (14-methyl-hexadecanoyl, anteiso-C17) → CDP-1,2-dianteisoheptadecanoylglycerol (14-methyl-hexadecanoyl, anteiso-C17) + Diphosphate  (cytoplasm)
   Genes: 888832.3.peg.1669
   MetaNetX MNXR80502

48. anteisoheptadecanoyl-CDPdiacylglycerol-serine O-phosphatidyltransferase, EC 2.7.8.8
   CDP-1,2-dianteisoheptadecanoylglycerol (14-methyl-hexadecanoyl, anteiso-C17) + L-serine → CMP + proton + Phosphatidylserine (14-methyl-hexadecanoyl, anteiso-C17)  (cytoplasm)
   Genes: 888832.3.peg.178
   MetaNetX MNXR28684

49. anteisoheptadecanoyl-phosphatidylserine decarboxylase, EC 4.1.1.65
   proton + Phosphatidylserine (14-methyl-hexadecanoyl, anteiso-C17) → Carbon dioxide + Phosphatidylethanolamine (14-methyl-hexadecanoyl, anteiso-C17)  (cytoplasm)
   Genes: 888832.3.peg.177
   MetaNetX MNXR28690

50. CDP-diacylglycerol synthetase (n-C12:0), EC 2.7.7.41
   CTP + proton + 1,2-didodecanoyl-sn-glycerol 3-phosphate → CDP-1,2-didodecanoylglycerol + Diphosphate  (cytoplasm)
   Genes: 888832.3.peg.1669
   MetaNetX MNXR68647

51. Phosphatidylserine syntase (n-C12:0), EC 2.7.8.8
   CDP-1,2-didodecanoylglycerol + L-serine → CMP + proton + phosphatidylserine (didodecanoyl, n-C12:0)  (cytoplasm)
   Genes: 888832.3.peg.178
   MetaNetX MNXR69812

52. Phosphatidylserine decarboxylase (n-C12:0), EC 4.1.1.65
   proton + phosphatidylserine (didodecanoyl, n-C12:0) → Carbon dioxide + phosphatidylethanolamine (didodecanoyl, n-C12:0)  (cytoplasm)
   Genes: 888832.3.peg.177
   MetaNetX MNXR84034

53. 1-tetradecanoyl-sn-glycerol 3-phosphate O-acyltransferase (n-C14:0), EC 2.3.1.51
   1-tetradecanoyl-sn-glycerol 3-phosphate + Myristoyl-ACP (n-C14:0ACP) → acyl carrier protein + 1,2-ditetradecanoyl-sn-glycerol 3-phosphate  (cytoplasm)
   Genes: 888832.3.peg.1368
   MetaNetX MNXR81582

54. 1-tetradec-7-enoyl-sn-glycerol 3-phosphate O-acyltransferase (n-C14:1), EC 2.3.1.51
   1-tetradec-7-enoyl-sn-glycerol 3-phosphate + cis-tetradec-7-enoyl-[acyl-carrier protein] (n-C14:1) → acyl carrier protein + 1,2-ditetradec-7-enoyl-sn-glycerol 3-phosphate  (cytoplasm)
   Genes: 888832.3.peg.1368
   MetaNetX MNXR68313

55. CDP-diacylglycerol synthetase (n-C14:1), EC 2.7.7.41
   CTP + proton + 1,2-ditetradec-7-enoyl-sn-glycerol 3-phosphate → CDP-1,2-ditetradec-7-enoylglycerol + Diphosphate  (cytoplasm)
   Genes: 888832.3.peg.1669
   MetaNetX MNXR68649

56. Phosphatidylserine syntase (n-C14:1), EC 2.7.8.8
   CDP-1,2-ditetradec-7-enoylglycerol + L-serine → CMP + proton + phosphatidylserine (ditetradec-7-enoyl, n-C14:1)  (cytoplasm)
   Genes: 888832.3.peg.178
   MetaNetX MNXR69814

57. Phosphatidylserine decarboxylase (n-C14:1), EC 4.1.1.65
   proton + phosphatidylserine (ditetradec-7-enoyl, n-C14:1) → Carbon dioxide + phosphatidylethanolamine (ditetradec-7-enoyl, n-C14:1)  (cytoplasm)
   Genes: 888832.3.peg.177
   MetaNetX MNXR94266

58. 1-hexadecanoyl-sn-glycerol 3-phosphate O-acyltransferase (n-C16:0), EC 2.3.1.51
   1-hexadecanoyl-sn-glycerol 3-phosphate + Palmitoyl-ACP (n-C16:0ACP) → acyl carrier protein + 1,2-dihexadecanoyl-sn-glycerol 3-phosphate  (cytoplasm)
   Genes: 888832.3.peg.1368
   MetaNetX MNXR81583

59. 1-hexadec-7-enoyl-sn-glycerol 3-phosphate O-acyltransferase (n-C16:1), EC 2.3.1.51
   1-hexadec-9-enoyl-sn-glycerol 3-phosphate + cis-hexadec-9-enoyl-[acyl-carrier protein] (n-C16:1) → acyl carrier protein + 1,2-dihexadec-9-enoyl-sn-glycerol 3-phosphate  (cytoplasm)
   Genes: 888832.3.peg.1368
   MetaNetX MNXR81585

60. CDP-diacylglycerol synthetase (n-C16:1), EC 2.7.7.41
   CTP + proton + 1,2-dihexadec-9-enoyl-sn-glycerol 3-phosphate → CDP-1,2-dihexadec-9-enoylglycerol + Diphosphate  (cytoplasm)
   Genes: 888832.3.peg.1669
   MetaNetX MNXR68652

61. Phosphatidylserine syntase (n-C16:1), EC 2.7.8.8
   CDP-1,2-dihexadec-9-enoylglycerol + L-serine → CMP + proton + phosphatidylserine (dihexadec-9-enoyl, n-C16:1)  (cytoplasm)
   Genes: 888832.3.peg.178
   MetaNetX MNXR69816

62. Phosphatidylserine decarboxylase (n-C16:1), EC 4.1.1.65
   proton + phosphatidylserine (dihexadec-9-enoyl, n-C16:1) → Carbon dioxide + phosphatidylethanolamine (dihexadec-9enoyl, n-C16:1)  (cytoplasm)
   Genes: 888832.3.peg.177
   MetaNetX MNXR84036

63. 1-octadecanoyl-sn-glycerol 3-phosphate O-acyltransferase (n-C18:0), EC 2.3.1.51
   1-octadecanoyl-sn-glycerol 3-phosphate + Octadecanoyl-ACP (n-C18:0ACP) → acyl carrier protein + 1,2-dioctadecanoyl-sn-glycerol 3-phosphate  (cytoplasm)
   Genes: 888832.3.peg.1368
   MetaNetX MNXR81586

64. 1-octadec-7-enoyl-sn-glycerol 3-phosphate O-acyltransferase (n-C18:1), EC 2.3.1.51
   1-octadec-11-enoyl-sn-glycerol 3-phosphate + cis-octadec-11-enoyl-[acyl-carrier protein] (n-C18:1) → acyl carrier protein + 1,2-dioctadec-11-enoyl-sn-glycerol 3-phosphate  (cytoplasm)
   Genes: 888832.3.peg.1368
   MetaNetX MNXR81588

65. CDP-diacylglycerol synthetase (n-C18:1), EC 2.7.7.41
   CTP + proton + 1,2-dioctadec-11-enoyl-sn-glycerol 3-phosphate → CDP-1,2-dioctadec-11-enoylglycerol + Diphosphate  (cytoplasm)
   Genes: 888832.3.peg.1669
   MetaNetX MNXR68654

66. Phosphatidylserine syntase (n-C18:1), EC 2.7.8.8
   CDP-1,2-dioctadec-11-enoylglycerol + L-serine → CMP + proton + phosphatidylserine (dioctadec-11-enoyl, n-C18:1)  (cytoplasm)
   Genes: 888832.3.peg.178
   MetaNetX MNXR69818

67. Phosphatidylserine decarboxylase (n-C18:1), EC 4.1.1.65
   proton + phosphatidylserine (dioctadec-11-enoyl, n-C18:1) → Carbon dioxide + phosphatidylethanolamine (dioctadec-11-enoyl, n-C18:1)  (cytoplasm)
   Genes: 888832.3.peg.177
   MetaNetX MNXR69807

68. myristoyl-cardiolipin synthase, EC 2.7.8.-
   2 Phosphatidylglycerol (ditetradecanoyl, n-C14:0) ⇌ cardiolipin (tetratetradecanoyl, n-C14:0) + Glycerol  (cytoplasm)
   Genes: 888832.3.peg.1710 or 888832.3.peg.2524
   MetaNetX MNXR94338

69. palmitoyl-cardiolipin synthase, EC 2.7.8.-
   2 Phosphatidylglycerol (dihexadecanoyl, n-C16:0) ⇌ cardiolipin (tetrahexadecanoyl, n-C16:0) + Glycerol  (cytoplasm)
   Genes: 888832.3.peg.1710 or 888832.3.peg.2524
   MetaNetX MNXR80553

70. stearoyl-cardiolipin synthase, EC 2.7.8.-
   2 Phosphatidylglycerol (dioctadecanoyl, n-C18:0) ⇌ cardiolipin (tetraoctadecanoyl, n-C18:0) + Glycerol  (cytoplasm)
   Genes: 888832.3.peg.1710 or 888832.3.peg.2524
   MetaNetX MNXR80555

71. anteisopentadecanoyl-cardiolipin synthase, EC 2.7.8.-
   2 Phosphatidylglycerol (12-methyl-tetradecanoyl, anteiso-C15) ⇌ cardiolipin (12-methyl-tetradecanoyl, anteiso-C15) + Glycerol  (cytoplasm)
   Genes: 888832.3.peg.1710 or 888832.3.peg.2524
   MetaNetX MNXR80560

72. anteisoheptadecanoyl-cardiolipin synthase, EC 2.7.8.-
   2 Phosphatidylglycerol (14-methyl-hexadecanoyl, anteiso-C17) ⇌ cardiolipin (14-methyl-hexadecanoyl, anteiso-C17) + Glycerol  (cytoplasm)
   Genes: 888832.3.peg.1710 or 888832.3.peg.2524
   MetaNetX MNXR80557

73. isotetradecanoyl-cardiolipin synthase, EC 2.7.8.-
   2 Phosphatidylglycerol (12-methyltridecanoyl, iso-C14) ⇌ cardiolipin (12-methyl-tridecanoyl, iso-C14) + Glycerol  (cytoplasm)
   Genes: 888832.3.peg.1710 or 888832.3.peg.2524
   MetaNetX MNXR80558

74. isopentadecanoyl-cardiolipin synthase, EC 2.7.8.-
   2 Phosphatidylglycerol (13-methyltetradecanoyl, iso-C15) ⇌ cardiolipin (13-methyl-tetradecanoyl, iso-C15) + Glycerol  (cytoplasm)
   Genes: 888832.3.peg.1710 or 888832.3.peg.2524
   MetaNetX MNXR80559

75. isohexadecanoyl-cardiolipin synthase, EC 2.7.8.-
   2 Phosphatidylglycerol (14-methylpentadecanoyl, iso-C16) ⇌ cardiolipin (14-methyl-pentadecanoyl, iso-C16) + Glycerol  (cytoplasm)
   Genes: 888832.3.peg.1710 or 888832.3.peg.2524
   MetaNetX MNXR80561

76. isoheptadecanoyl-cardiolipin synthase, EC 2.7.8.-
   2 Phosphatidylglycerol (15-methyl-hexadecanoyl, iso-C17) ⇌ cardiolipin (15-methyl-hexadecanoyl, iso-C17) + Glycerol  (cytoplasm)
   Genes: 888832.3.peg.1710 or 888832.3.peg.2524
   MetaNetX MNXR80556

77. Glycerophosphodiester Phosphodiesterase (Glycerophosphocholine), EC 3.1.4.2, 3.1.4.46
   sn-Glycero-3-phosphocholine + Water → Choline + Glycerol 3-phosphate + proton  (cytoplasm)
   Genes: 888832.3.peg.1511 and 888832.3.peg.1534
   Rhea 16064; KEGG R01030; MetaNetX MNXR100410

78. glycerol-3-phosphate cytidylyltransferase, EC 2.7.7.39
   CTP + Glycerol 3-phosphate + proton → CDPglycerol + Diphosphate  (cytoplasm)
   Genes: 888832.3.peg.855
   MetaNetX MNXR99874

79. Glycerol-3-Phosphate Dehydrogenase (NAD), EC 1.1.1.94
   Glycerol 3-phosphate + Nicotinamide adenine dinucleotide ⇌ Dihydroxyacetone phosphate + proton + Nicotinamide adenine dinucleotide - reduced  (cytoplasm)
   Genes: 888832.3.peg.1355
   MetaNetX MNXR2438

80. Alkaline Phosphatase, EC 3.1.3.1
   Dihydroxyacetone phosphate + Water → glycerone + hydrogenphosphate  (cytoplasm)
   Genes: 888832.3.peg.880 or 888832.3.peg.946
   MetaNetX MNXR662

81. glycerol-3-phosphate dehydrogenase (NADP), EC 1.1.1.94
   Glycerol 3-phosphate + Nicotinamide adenine dinucleotide phosphate → Dihydroxyacetone phosphate + proton + Nicotinamide adenine dinucleotide phosphate - reduced  (cytoplasm)
   Genes: 888832.3.peg.1355
   Rhea 11099; KEGG R00844; MetaNetX MNXR99877

82. glycerol-3-phosphate dehydrogenase (ubiquinone-8), EC 1.1.99.5
   Glycerol 3-phosphate + Ubiquinone-8 → Dihydroxyacetone phosphate + Ubiquinol-8  (cytoplasm)
   Genes: 888832.3.peg.471
   MetaNetX MNXR69074

83. glycerol-3-phosphate dehydrogenase (menaquinone-8), EC 1.1.99.5
   Glycerol 3-phosphate + Menaquinone 8 → Dihydroxyacetone phosphate + Menaquinol 8  (cytoplasm)
   Genes: 888832.3.peg.471
   MetaNetX MNXR26706

84. glycerol-3-phosphate dehydrogenase (demethylmenaquinone-8), EC 1.1.99.5
   2-Demethylmenaquinone 8 + Glycerol 3-phosphate → 2-Demethylmenaquinol 8 + Dihydroxyacetone phosphate  (cytoplasm)
   Genes: 888832.3.peg.471
   MetaNetX MNXR69075

85. glycerol 3 phosphate dehydrogenase FAD irreversible
   Flavin adenine dinucleotide oxidized + Glycerol 3-phosphate → Dihydroxyacetone phosphate + Flavin adenine dinucleotide reduced  (cytoplasm)
   Genes: 888832.3.peg.471

86. Glycerophosphodiester phosphodiesterase (Glycerophosphoethanolamine), EC 3.1.4.46
   sn-Glycero-3-phosphoethanolamine + Water → Ethanolamine + Glycerol 3-phosphate + proton  (cytoplasm)
   Genes: 888832.3.peg.1511 and 888832.3.peg.1534
   MetaNetX MNXR2803

87. Glycerophosphodiester phosphodiesterase (Glycerophosphoglycerol), EC 3.1.4.46
   Glycerophosphoglycerol + Water → Glycerol 3-phosphate + Glycerol + proton  (cytoplasm)
   Genes: 888832.3.peg.1511 and 888832.3.peg.1534
   MetaNetX MNXR69183

Subsystem: Glycerophospholipid metabolism